L-homocysteine biosynthesis in Streptomyces dangxiongensis

Class: Amino-acid biosynthesis. Proteins placed by automatic annotation (unreviewed entries).

Sub-pathway: L-homocysteine from S-adenosyl-L-homocysteine
Step 1 of 1: adenosylhomocysteinase (EC 3.13.2.1). Genes: ahcY (D9753_21395, A0A3G2JF96)
  S-adenosyl-L-homocysteine + H2O = L-homocysteine + adenosine [RHEA:21708]
